MapMan bin: Cytoskeleton organisation > plastid movement
Species: Cardamine hirsuta
Database: MapMan bin assignment (PLAZA 5.0)
Identifier: 20.5
Parent bin: Cytoskeleton organisation
Child terms with annotated genes: Cytoskeleton organisation > plastid movement > motility factor (CHUP) (1); Cytoskeleton organisation > plastid movement > accessory motility factor (KAC) (2); Cytoskeleton organisation > plastid movement > actin filament-bundling factor (THRUMIN) (1); Cytoskeleton organisation > plastid movement > actin stability factor (PMI1) (1); Cytoskeleton organisation > plastid movement > actin stability co-factor (PMIR) (2); Cytoskeleton organisation > plastid movement > actin filament reorganisation factor (JAC1) (1); Cytoskeleton organisation > plastid movement > WEB1-PMI2 actin filament reorganisation complex (3)

Cytoskeleton organisation > plastid movement > motility factor (CHUP) (1):
CARHR288550

Cytoskeleton organisation > plastid movement > accessory motility factor (KAC) (2):
CARHR202820 CARHR279440

Cytoskeleton organisation > plastid movement > actin filament-bundling factor (THRUMIN) (1):
- CARHR046450

Cytoskeleton organisation > plastid movement > actin stability factor (PMI1) (1):
CARHR035190

Cytoskeleton organisation > plastid movement > actin stability co-factor (PMIR) (2):
CARHR192190 CARHR187450

Cytoskeleton organisation > plastid movement > actin filament reorganisation factor (JAC1) (1):
- CARHR068420

Cytoskeleton organisation > plastid movement > WEB1-PMI2 actin filament reorganisation complex (3):
CARHR241430, CARHR115260, CARHR058960
